Fructose and mannose metabolism - Leptinotarsa decemlineata (Colorado potato beetle)
KEGG pathway ldc00051
Organism: Leptinotarsa decemlineata (Colorado potato beetle) (Eukaryotes > Animals > Insects > Coleoptera)
The steps and any description are KEGG's general ones. This genome's genes are matched to them by orthology.
Class: Metabolism > Carbohydrate metabolism

GDP-Man biosynthesis, Man => GDP-Man (module M01015, complete in this genome):
1) D-Mannose => D-Mannose 6-phosphate. ATP + D-Mannose <=> ADP + D-Mannose 6-phosphate (R01326, EC 2.7.1.1). Catalysed by hexokinase: 111507602.
2) D-Mannose 6-phosphate <=> D-Mannose 1-phosphate (R01818, EC 5.4.2.8). Catalysed by phosphomannomutase: Pmm2 (111503791).
3) D-Mannose 1-phosphate => GDP-mannose. GTP + D-Mannose 1-phosphate <=> Diphosphate + GDP-mannose (R00885, EC 2.7.7.13). Catalysed by mannose-1-phosphate guanylyltransferase: Gmppb (111508032), Gmppa (111512772).

GDP-L-Fuc biosynthesis, GDP-Man => GDP-L-Fuc (module M01016, complete in this genome):
1) GDP-mannose => GDP-4-dehydro-6-deoxy-D-mannose. GDP-mannose <=> GDP-4-dehydro-6-deoxy-D-mannose + H2O (R00888, EC 4.2.1.47). Catalysed by GDPmannose 4,6-dehydratase: Gmd (111514346).
2) GDP-4-dehydro-6-deoxy-D-mannose => GDP-L-fucose. GDP-L-fucose + NADP+ <=> GDP-4-dehydro-6-deoxy-D-mannose + NADPH + H+ (R05692, EC 1.1.1.271). Catalysed by GDP-L-fucose synthase: Gmer (111504825).

Further reactions:
* D-Fructose 6-phosphate <=> D-Mannose 6-phosphate. D-Mannose 6-phosphate <=> D-Fructose 6-phosphate (R00772, EC 5.3.1.8). Catalysed by mannose-6-phosphate isomerase: Mpi (111502515).
* D-Fructose => D-Fructose 6-phosphate. ATP + D-Fructose <=> ADP + D-Fructose 6-phosphate (R00760, EC 2.7.1.1). Catalysed by hexokinase: 111507602.
* D-Fructose 6-phosphate => D-Fructose 1,6-bisphosphate. ATP + D-Fructose 6-phosphate <=> ADP + D-Fructose 1,6-bisphosphate (R00756, EC 2.7.1.11). Catalysed by 6-phosphofructokinase 1: Pfk (111507587).
* D-Fructose 1,6-bisphosphate => D-Fructose 6-phosphate. D-Fructose 1,6-bisphosphate + H2O <=> D-Fructose 6-phosphate + Orthophosphate (R00762, EC 3.1.3.11). Catalysed by fructose-1,6-bisphosphatase I: fbp (111514917).
* D-Fructose 1,6-bisphosphate <=> D-Glyceraldehyde 3-phosphate. D-Fructose 1,6-bisphosphate <=> Glycerone phosphate + D-Glyceraldehyde 3-phosphate (R01068, EC 4.1.2.13). Catalysed by fructose-bisphosphate aldolase, class I: Ald1 (111508538).
* D-Glyceraldehyde 3-phosphate <=> Glycerone phosphate (R01015, EC 5.3.1.1). Catalysed by triosephosphate isomerase (TIM): Tpi (111505445).
* beta-D-Fructose 2,6-bisphosphate => D-Fructose 6-phosphate. beta-D-Fructose 2,6-bisphosphate + H2O <=> D-Fructose 6-phosphate + Orthophosphate (R00763, EC 3.1.3.46). Catalysed by 6-phosphofructo-2-kinase / fructose-2,6-biphosphatase 2: 111508590, Pfrx (111512395).
* D-Fructose 1-phosphate <=> Glycerone phosphate + D-Glyceraldehyde (R02568, EC 4.1.2.13). Catalysed by fructose-bisphosphate aldolase, class I: Ald1.
* D-Sorbitol <=> D-Fructose. D-Sorbitol + NAD+ <=> D-Fructose + NADH + H+ (R00875, EC 1.1.1.14). Catalysed by L-iditol 2-dehydrogenase: 111505809.
* D-Sorbitol <=> alpha-D-Glucose. D-Sorbitol + NADP+ <=> alpha-D-Glucose + NADPH + H+ (R01787, EC 1.1.1.21). Catalysed by aldehyde reductase: 111517542, 111517546, 111517554, 111517556, 111517557.
* L-Fuconate => 2-Dehydro-3-deoxy-L-fuconate. L-Fuconate <=> 2-Dehydro-3-deoxy-L-fuconate + H2O (R03688, EC 4.2.1.68). Catalysed by L-fuconate dehydratase: 111513249.

Modules complete in this genome:
* GDP-L-Fuc biosynthesis, GDP-Man => GDP-L-Fuc (M01016)
* GDP-Man biosynthesis, Man => GDP-Man (M01015)
* GDP-Man biosynthesis, Fru-6P => GDP-Man (M01000)
